Fatty acid biosynthesis - Cotesia glomerata
KEGG pathway cglo00061
Organism: Cotesia glomerata (Eukaryotes > Animals > Insects > Hymenoptera)
The steps and any description are KEGG's general ones. This genome's genes are matched to them by orthology.
Only part of this genome's gene assignments is listed here.
Class: Metabolism > Lipid metabolism

Fatty acid biosynthesis, elongation (module M00083, complete in this genome):
(1) Acetyl-[acyl-carrier protein] + Malonyl-[acyl-carrier protein] => Acetoacetyl-[acp]. Acetyl-[acyl-carrier protein] + Malonyl-[acyl-carrier protein] <=> Acetoacetyl-[acp] + CO2 + Acyl-carrier protein (R04355, EC 2.3.1.179). Catalysed by 3-oxoacyl-[acyl-carrier-protein] synthase II: 123265578.
(2) Acetoacetyl-[acp] <=> (3R)-3-Hydroxybutanoyl-[acyl-carrier protein]. Reaction R04533.
(3) (3R)-3-Hydroxybutanoyl-[acyl-carrier protein] <=> But-2-enoyl-[acyl-carrier protein]. Reaction R04428.
(4) But-2-enoyl-[acyl-carrier protein] <=> Butyryl-[acp]. Butyryl-[acp] + NADP+ <=> But-2-enoyl-[acyl-carrier protein] + NADPH + H+ (R04430, EC 1.3.1.-). Catalysed by mitochondrial enoyl-[acyl-carrier protein] reductase / trans-2-enoyl-CoA reductase: 123268445.
(5) Butyryl-[acp] + Malonyl-[acyl-carrier protein] => 3-Oxohexanoyl-[acp]. Butyryl-[acp] + Malonyl-[acyl-carrier protein] <=> 3-Oxohexanoyl-[acp] + CO2 + Acyl-carrier protein (R04952, EC 2.3.1.179). Catalysed by 3-oxoacyl-[acyl-carrier-protein] synthase II: 123265578.
(6) 3-Oxohexanoyl-[acp] <=> (3R)-3-Hydroxyhexanoyl-[acyl-carrier protein]. Reaction R04953.
(7) (3R)-3-Hydroxyhexanoyl-[acyl-carrier protein] <=> trans-Hex-2-enoyl-[acp]. Reaction R04954.
(8) trans-Hex-2-enoyl-[acp] <=> Hexanoyl-[acp]. Hexanoyl-[acp] + NADP+ <=> trans-Hex-2-enoyl-[acp] + NADPH + H+ (R04956, EC 1.3.1.-). Catalysed by mitochondrial enoyl-[acyl-carrier protein] reductase / trans-2-enoyl-CoA reductase: 123268445.
(9) Hexanoyl-[acp] + Malonyl-[acyl-carrier protein] => 3-Oxooctanoyl-[acp]. Hexanoyl-[acp] + Malonyl-[acyl-carrier protein] <=> 3-Oxooctanoyl-[acp] + CO2 + Acyl-carrier protein (R04957, EC 2.3.1.179). Catalysed by 3-oxoacyl-[acyl-carrier-protein] synthase II: 123265578.
(10) 3-Oxooctanoyl-[acp] <=> (3R)-3-Hydroxyoctanoyl-[acyl-carrier protein]. Reaction R04536.
(11) (3R)-3-Hydroxyoctanoyl-[acyl-carrier protein] <=> trans-Oct-2-enoyl-[acp]. Reaction R04537.
(12) trans-Oct-2-enoyl-[acp] <=> Octanoyl-[acp]. Octanoyl-[acp] + NADP+ <=> trans-Oct-2-enoyl-[acp] + NADPH + H+ (R04959, EC 1.3.1.-). Catalysed by mitochondrial enoyl-[acyl-carrier protein] reductase / trans-2-enoyl-CoA reductase: 123268445.
(13) Octanoyl-[acp] + Malonyl-[acyl-carrier protein] => 3-Oxodecanoyl-[acp]. Octanoyl-[acp] + Malonyl-[acyl-carrier protein] <=> 3-Oxodecanoyl-[acp] + CO2 + Acyl-carrier protein (R04960, EC 2.3.1.179). Catalysed by 3-oxoacyl-[acyl-carrier-protein] synthase II: 123265578.
(14) 3-Oxodecanoyl-[acp] <=> (3R)-3-Hydroxydecanoyl-[acyl-carrier protein]. Reaction R04534.
(15) (3R)-3-Hydroxydecanoyl-[acyl-carrier protein] <=> trans-Dec-2-enoyl-[acp]. Reaction R04535.
(16) trans-Dec-2-enoyl-[acp] <=> Decanoyl-[acp]. Decanoyl-[acp] + NADP+ <=> trans-Dec-2-enoyl-[acp] + NADPH + H+ (R04962, EC 1.3.1.-). Catalysed by mitochondrial enoyl-[acyl-carrier protein] reductase / trans-2-enoyl-CoA reductase: 123268445.
(17) Decanoyl-[acp] + Malonyl-[acyl-carrier protein] => 3-Oxododecanoyl-[acp]. Decanoyl-[acp] + Malonyl-[acyl-carrier protein] <=> 3-Oxododecanoyl-[acp] + CO2 + Acyl-carrier protein (R04963, EC 2.3.1.179). Catalysed by 3-oxoacyl-[acyl-carrier-protein] synthase II: 123265578.
(18) 3-Oxododecanoyl-[acp] <=> (3R)-3-Hydroxydodecanoyl-[acyl-carrier protein]. Reaction R04964.
(19) (3R)-3-Hydroxydodecanoyl-[acyl-carrier protein] <=> trans-Dodec-2-enoyl-[acp]. Reaction R04965.
(20) trans-Dodec-2-enoyl-[acp] <=> Dodecanoyl-[acyl-carrier protein]. Dodecanoyl-[acyl-carrier protein] + NADP+ <=> trans-Dodec-2-enoyl-[acp] + NADPH + H+ (R04725, EC 1.3.1.-). Catalysed by mitochondrial enoyl-[acyl-carrier protein] reductase / trans-2-enoyl-CoA reductase: 123268445.
(21) Dodecanoyl-[acyl-carrier protein] + Malonyl-[acyl-carrier protein] => 3-Oxotetradecanoyl-[acp]. Dodecanoyl-[acyl-carrier protein] + Malonyl-[acyl-carrier protein] <=> 3-Oxotetradecanoyl-[acp] + CO2 + Acyl-carrier protein (R04726, EC 2.3.1.179). Catalysed by 3-oxoacyl-[acyl-carrier-protein] synthase II: 123265578.
(22) 3-Oxotetradecanoyl-[acp] <=> (3R)-3-Hydroxytetradecanoyl-[acyl-carrier protein]. Reaction R04566.
(23) (3R)-3-Hydroxytetradecanoyl-[acyl-carrier protein] <=> trans-Tetradec-2-enoyl-[acp]. Reaction R04568.
(24) trans-Tetradec-2-enoyl-[acp] <=> Tetradecanoyl-[acp]. Tetradecanoyl-[acp] + NADP+ <=> trans-Tetradec-2-enoyl-[acp] + NADPH + H+ (R04967, EC 1.3.1.-). Catalysed by mitochondrial enoyl-[acyl-carrier protein] reductase / trans-2-enoyl-CoA reductase: 123268445.
(25) Tetradecanoyl-[acp] + Malonyl-[acyl-carrier protein] => 3-Oxohexadecanoyl-[acp]. Tetradecanoyl-[acp] + Malonyl-[acyl-carrier protein] <=> 3-Oxohexadecanoyl-[acp] + CO2 + Acyl-carrier protein (R04968, EC 2.3.1.179). Catalysed by 3-oxoacyl-[acyl-carrier-protein] synthase II: 123265578.
(26) 3-Oxohexadecanoyl-[acp] <=> (3R)-3-Hydroxypalmitoyl-[acyl-carrier protein]. Reaction R04543.
(27) (3R)-3-Hydroxypalmitoyl-[acyl-carrier protein] <=> trans-Hexadec-2-enoyl-[acp]. Reaction R04544.
(28) trans-Hexadec-2-enoyl-[acp] <=> Hexadecanoyl-[acp]. Hexadecanoyl-[acp] + NADP+ <=> trans-Hexadec-2-enoyl-[acp] + NADPH + H+ (R04970, EC 1.3.1.-). Catalysed by mitochondrial enoyl-[acyl-carrier protein] reductase / trans-2-enoyl-CoA reductase: 123268445.

Fatty acid biosynthesis, initiation (module M00082, partly present):
(1) Acetyl-CoA <=> Malonyl-CoA. ATP + Acetyl-CoA + HCO3- <=> ADP + Orthophosphate + Malonyl-CoA (R00742, EC 6.4.1.2). Catalysed by acetyl-CoA carboxylase / biotin carboxylase 1: ACC (123261491).
(2) Malonyl-CoA => Malonyl-[acyl-carrier protein]. Malonyl-CoA + Acyl-carrier protein <=> CoA + Malonyl-[acyl-carrier protein] (R01626, EC 2.3.1.39). Catalysed by [acyl-carrier-protein] S-malonyltransferase: beg (123264184).
(3) From the substrate of step 1: Acetyl-CoA => Acetyl-[acyl-carrier protein]. Reaction R01624.
(4) Acetyl-[acyl-carrier protein] + Malonyl-[acyl-carrier protein] => Acetoacetyl-[acp]. Reaction R04355 (123265578), as in step 1 of module M00083.

Further reactions:
  Hexadecanoic acid => Palmitoyl-CoA. ATP + Hexadecanoic acid + CoA <=> AMP + Palmitoyl-CoA + Diphosphate (R01280, EC 6.2.1.3). Catalysed by long-chain-fatty-acid---CoA ligase: bgm (123269951).
  Acyl-[acyl-carrier protein] + Malonyl-[acyl-carrier protein] => 3-Oxoacyl-[acyl-carrier protein]. Acyl-[acyl-carrier protein] + Malonyl-[acyl-carrier protein] <=> 3-Oxoacyl-[acyl-carrier protein] + CO2 + Acyl-carrier protein (R02768, EC 2.3.1.179). Catalysed by 3-oxoacyl-[acyl-carrier-protein] synthase II: 123265578.
  trans-2,3-Dehydroacyl-[acyl-carrier protein] <=> Acyl-[acyl-carrier protein]. Acyl-[acyl-carrier protein] + NADP+ <=> trans-2,3-Dehydroacyl-[acyl-carrier protein] + NADPH + H+ (R01404, EC 1.3.1.-). Catalysed by mitochondrial enoyl-[acyl-carrier protein] reductase / trans-2-enoyl-CoA reductase: 123268445.
  Hexadecanoyl-[acp] + Malonyl-[acyl-carrier protein] => 3-Oxostearoyl-[acp]. Hexadecanoyl-[acp] + Malonyl-[acyl-carrier protein] <=> 3-Oxostearoyl-[acp] + Acyl-carrier protein + CO2 (R07762, EC 2.3.1.179). Catalysed by 3-oxoacyl-[acyl-carrier-protein] synthase II: 123265578.
  Long-chain fatty acid => Long-chain acyl-CoA. ATP + Long-chain fatty acid + CoA <=> AMP + Diphosphate + Long-chain acyl-CoA (R00390, EC 6.2.1.3). Catalysed by long-chain-fatty-acid---CoA ligase: bgm.
  Malonate => Malonyl-CoA. ATP + Malonate + CoA <=> AMP + Diphosphate + Malonyl-CoA (R12300, EC 6.2.1.76, 6.2.1.-). Catalysed by malonyl-CoA/methylmalonyl-CoA synthetase: Acsf3 (123267686).

Modules complete in this genome:
  beta-Oxidation, acyl-CoA synthesis (M00086)
  Fatty acid biosynthesis, elongation (M00083)
